Base excision repair - Streptomyces goshikiensis
KEGG pathway sgk03410
Organism: Streptomyces goshikiensis (Prokaryotes > Bacteria > Actinomycetota > Streptomyces)
Projected from a reference pathway through KEGG orthologs, so not all of it need apply to this organism.
Class: Genetic Information Processing > Replication and repair

Base excision repair (BER) is the predominant DNA damage repair pathway for the processing of small base lesions, derived from oxidation and alkylation damages. BER is normally defined as DNA repair initiated by lesion-specific DNA glycosylases and completed by either of the two sub-pathways: short-patch BER where only one nucleotide is replaced and long-patch BER where 2-13 nucleotides are replaced. Each sub-pathway of BER relies on the formation of protein complexes that assemble at the site of the DNA lesion and facilitate repair in a coordinated fashion. This process of complex formation appears to provide an increase in specificity and efficiency to the BER pathway, thereby facilitating the maintenance of genome integrity by preventing the accumulation of highly toxic repair intermediates.

Genes
* nth (PET44_17770): endonuclease III [K10773; EC 3.2.2.-, 4.2.99.18]
* PET44_26850: uracil-DNA glycosylase [K03648; EC 3.2.2.27]
* PET44_05140: uracil-DNA glycosylase [K03648; EC 3.2.2.27]
* PET44_18455: A/G-specific adenine glycosylase [K03575; EC 3.2.2.31]
* PET44_07935: DNA-3-methyladenine glycosylase [K03652; EC 3.2.2.21]
* mutM (PET44_23395): bifunctional DNA-formamidopyrimidine glycosylase/DNA-(apurinic or apyrimidinic site) lyase [K10563; EC 3.2.2.23, 4.2.99.18]
* PET44_27945: Fpg/Nei family DNA glycosylase [K10563; EC 3.2.2.23, 4.2.99.18]
* PET44_11555: Fpg/Nei family DNA glycosylase [K05522; EC 3.2.2.-, 4.2.99.18]
* PET44_24080: DNA glycosylase [K05522; EC 3.2.2.-, 4.2.99.18]
* PET44_26045: helix-turn-helix domain-containing protein [K13529; EC 3.2.2.21]
* PET44_21215: DNA-3-methyladenine glycosylase I [K01246; EC 3.2.2.20]
* mug (PET44_27080): G/U mismatch-specific DNA glycosylase [K03649; EC 3.2.2.28]
* PET44_13695: exodeoxyribonuclease III [K01142; EC 3.1.11.2]
* PET44_25855: exodeoxyribonuclease III [K01142; EC 3.1.11.2]
* PET44_09435: deoxyribonuclease IV [K01151; EC 3.1.21.2]
* polA (PET44_08740): DNA polymerase I [K02335; EC 2.7.7.7]
* ligA (PET44_22930): NAD-dependent DNA ligase LigA [K01972; EC 6.5.1.2]
* ligA (PET44_02235): NAD-dependent DNA ligase LigA [K01972; EC 6.5.1.2]
